Prephenate biosynthesis in Paenibacillus psychroresistens

Class: Metabolic intermediate biosynthesis. Proteins placed by automatic annotation (unreviewed entries).

Sub-pathway: prephenate from chorismate
Step 1 of 1: chorismate mutase (EC 5.4.99.5). Genes: aroH (EHS13_19255, A0A6B8RLZ7)
  chorismate = prephenate [RHEA:13897]
